Organism: Cohnella candida. Proteins placed by automatic annotation (unreviewed entries).

Sub-pathway: AMP from IMP
Step 1 of 2: adenylosuccinate synthase (EC 6.3.4.4). Genes: purA (EAV92_19395, A0A3G3K257)
  IMP + L-aspartate + GTP = N(6)-(1,2-dicarboxyethyl)-AMP + GDP + phosphate + 2 H(+) [RHEA:15753]
Step 2 of 2: adenylosuccinate lyase (EC 4.3.2.2). Genes: purB (EAV92_24055, A0A3G3K494)
  N(6)-(1,2-dicarboxyethyl)-AMP = fumarate + AMP [RHEA:16853]
  (2S)-2-[5-amino-1-(5-phospho-beta-D-ribosyl)imidazole-4-carboxamido]succinate = 5-amino-1-(5-phospho-beta-D-ribosyl)imidazole-4-carboxamide + fumarate [RHEA:23920]

Pathway: AMP biosynthesis via de novo pathway (purine metabolism) in Cohnella candida.
